L-methionine biosynthesis via salvage pathway in Rubritalea squalenifaciens DSM 18772

Class: Amino-acid biosynthesis. Proteins placed by automatic annotation (unreviewed entries).

Sub-pathway: S-methyl-5-thio-alpha-D-ribose 1-phosphate from S-methyl-5'-thioadenosine (phosphorylase route)
Step 1 of 1: S-methyl-5'-thioadenosine phosphorylase (EC 2.4.2.28). Genes: mtnP (SAMN02745181_3832, A0A1M6SI09)
  S-methyl-5'-thioadenosine + phosphate = 5-(methylsulfanyl)-alpha-D-ribose 1-phosphate + adenine [RHEA:11852]
